Aromatic Acid Breakdown in Fuerstia marisgermanicae NH11
Subsystem of EMBL GEMs Fuerstia marisgermanicae NH11, a genome-scale metabolic model of Fuerstia marisgermanicae NH11. It holds 3 reactions and 2 genes.
The model file names no subsystems; reactions are grouped by the subsystem or pathway that their identifiers have in BiGG, VMH, KEGG or MetaCyc, so a group may be only a fragment of its pathway.

1. HPA permease (3HOXPACt2pp)
   H+ [periplasm] + 3 Hydroxyphenylacetic acid [periplasm] -> H+ [cytosol] + 3 Hydroxyphenylacetic acid [cytosol]
   Genes: WP_077025348.1

2. HPA monooxygenase (3HPAOX), EC 1.14.14.9
   H+ + NADH + O2 + 3 Hydroxyphenylacetic acid -> H2O + NAD+ + 3-4-Dihydroxyphenylacetate  (cytosol)

3. Phenylacetic acid transport via outer membrane porin (PACt1)
   Phenylacetic acid [extracellular space] <-> Phenylacetic acid [periplasm]
   Genes: WP_077025119.1